Pentose phosphate pathway in Ruegeria meonggei

Class: Carbohydrate degradation. Proteins placed by automatic annotation (unreviewed entries).

Sub-pathway: D-ribose 5-phosphate from D-ribulose 5-phosphate (non-oxidative stage)
Step 1 of 1: ribose-5-phosphate isomerase (EC 5.3.1.6). Genes: rpiA (RUM8411_01255, A0A1X6YT23)
  aldehydo-D-ribose 5-phosphate = D-ribulose 5-phosphate [RHEA:14657]

Sub-pathway: D-glyceraldehyde 3-phosphate and beta-D-fructose 6-phosphate from D-ribose 5-phosphate and D-xylulose 5-phosphate (non-oxidative stage)
Step 2 of 3: transaldolase (EC 2.2.1.2). Genes: tal (RUM8411_03763, A0A1X7A7W2)
  D-sedoheptulose 7-phosphate + D-glyceraldehyde 3-phosphate = D-erythrose 4-phosphate + beta-D-fructose 6-phosphate [RHEA:17053]

Sub-pathway: D-ribulose 5-phosphate from D-glucose 6-phosphate (oxidative stage)
Step 1 of 3: glucose-6-phosphate dehydrogenase (NADP(+)) (EC 1.1.1.49); glucose-6-phosphate dehydrogenase [NAD(P)(+)] (EC 1.1.1.363). Genes: zwf_1 (RUM8411_00111, A0A1X6Y4Y7), zwf_2 (RUM8411_04107, A0A1X7ABB8)
  D-glucose 6-phosphate + NADP(+) = 6-phospho-D-glucono-1,5-lactone + NADPH + H(+) [RHEA:15841]
Step 2 of 3: 6-phosphogluconolactonase (EC 3.1.1.31). Genes: pgl (RUM8411_00110, A0A1X6Y526)
  6-phospho-D-glucono-1,5-lactone + H2O = 6-phospho-D-gluconate + H(+) [RHEA:12556]
